# External stimuli response > temperature > heat response > organellar chaperone (Clp-p/Clp-m)

Organism: Chlamydomonas reinhardtii
Source: MapMan bin assignment (PLAZA 5.0)

Genes assigned to this bin (1):
- CHLRE_02g090850v5 (uncharacterized protein)

Identifier: 26.4.2.4
Parent bin: External stimuli response > temperature > heat response
